Pentose phosphate pathway in Babesia bovis

Class: Carbohydrate degradation. Proteins placed by automatic annotation (unreviewed entries).

Sub-pathway: D-ribose 5-phosphate from D-ribulose 5-phosphate (non-oxidative stage)
Step 1 of 1: ribose-5-phosphate isomerase (EC 5.3.1.6). Genes: BBOV_III002460 (A7AMM8), BBOV_III002460 (S6BNL9)
  aldehydo-D-ribose 5-phosphate = D-ribulose 5-phosphate [RHEA:14657]

Sub-pathway: D-ribulose 5-phosphate from D-glucose 6-phosphate (oxidative stage)
Step 3 of 3: phosphogluconate dehydrogenase (NADP(+)-dependent, decarboxylating) (EC 1.1.1.44). Genes: BBOV_IV004060 (S6BNG4)
  6-phospho-D-gluconate + NADP(+) = D-ribulose 5-phosphate + CO2 + NADPH [RHEA:10116]

Not placed at a step:
Other members. Genes: BBOV_IV004060 (A7AQE8)
